One subsystem of EMBL GEMs Arsenicicoccus bolidensis DSM 15745, a genome-scale metabolic model of Arsenicicoccus bolidensis DSM 15745: 4 reactions and 2 genes.
The model file names no subsystems; reactions are grouped by the subsystem or pathway that their identifiers have in BiGG, VMH, KEGG or MetaCyc, so a group may be only a fragment of its pathway.

1. FMNH2 dependent monooxygenase
   Reduced FMN + O2 + Taurine => Aminoacetaldehyde + FMN + H+ + H2O + Sulfite  (cytosol)
   Genes: WP_029210784.1

2. Aminoacetaldehyde oxidation
   Aminoacetaldehyde + H2O + Nicotinamide adenine dinucleotide => Glycine + 2 H+ + Nicotinamide adenine dinucleotide - reduced  (cytosol)
   Genes: WP_029212802.1

3. Thiosulfate Reductase, EC 2.8.1.3
   2 Reduced glutathione + Thiosulfate <=> Oxidized glutathione + Hydrogen sulfide + Sulfite  (cytosol)

4. Metanesulfonate reductase  NADPH2, EC 1.8.2.2
   3 H2O + 3 Nicotinamide adenine dinucleotide phosphate + Methanethiol <=> 4 H+ + Methanesulfonate + 3 Nicotinamide adenine dinucleotide phosphate - reduced  (cytosol)

Genes: WP_029212802.1, WP_029210784.1

Subsystem: Sulfur metabolism